EMBL GEMs Clostridium ultunense DSM 10521: Membrane Lipid Metabolism
Organism: Clostridium ultunense DSM 10521
40 reactions and 12 genes.
The model file names no subsystems; reactions are grouped by the subsystem or pathway that their identifiers have in BiGG, VMH, KEGG or MetaCyc, so a group may be only a fragment of its pathway.

- FAD + Hexanoyl-CoA (n-C6:0CoA) ⇌ FADH2 + Trans-Hex-2-enoyl-CoA in the cytosol. Acyl-CoA dehydrogenase (hexanoyl-CoA) (EC 1.3.99.3), no gene assigned.
- (S)-3-Hydroxyhexanoyl-CoA ⇌ H2O + Trans-Hex-2-enoyl-CoA in the cytosol. 3-hydroxyacyl-CoA dehydratase (3-hydroxyhexanoyl-CoA) (EC 4.2.1.74), encoded by CUL_RS0114930.
- FAD + Octanoyl-CoA (n-C8:0CoA) ⇌ FADH2 + Trans-Oct-2-enoyl-CoA in the cytosol. Acyl-CoA dehydrogenase (octanoyl-CoA) (EC 1.3.99.3), no gene assigned.
- (S)-3-Hydroxyoctanoyl-CoA ⇌ H2O + Trans-Oct-2-enoyl-CoA in the cytosol. 3-hydroxyacyl-CoA dehydratase (3-hydroxyoctanoyl-CoA) (EC 4.2.1.74), encoded by CUL_RS0114930.
- Dodecanoyl-CoA (n-C12:0CoA) + FAD → Trans-Dodec-2-enoyl-CoA + FADH2 in the cytosol. Acyl-CoA dehydrogenase (dodecanoyl-CoA) (EC 1.3.99.3), no gene assigned.
- (S)-3-Hydroxydodecanoyl-CoA ⇌ Trans-Dodec-2-enoyl-CoA + H2O in the cytosol. 3-hydroxyacyl-CoA dehydratase (3-hydroxydodecanoyl-CoA) (EC 4.2.1.74), encoded by CUL_RS0114930.
- Tetradecenoyl-CoA (n-C14:1CoA) ⇌ Trans-Tetradec-2-enoyl-CoA in the cytosol. 3-cis-2-trans-enoyl-CoA isomerase (EC 5.3.3.8), encoded by CUL_RS0114930 or CUL_RS0105585.
- (S)-3-Hydroxytetradecanoyl-CoA ⇌ H2O + Trans-Tetradec-2-enoyl-CoA in the cytosol. 3-hydroxyacyl-CoA dehydratase (3-hydroxytetradecanoyl-CoA) (EC 4.2.1.74), encoded by CUL_RS0114930.
- Hexadecenoyl-CoA (n-C16:1CoA) ⇌ Trans-Hexadec-2-enoyl-CoA in the cytosol. 3-cis-2-trans-enoyl-CoA isomerase (EC 5.3.3.8), encoded by CUL_RS0114930 or CUL_RS0105585.
- (S)-3-Hydroxyhexadecanoyl-CoA ⇌ H2O + Trans-Hexadec-2-enoyl-CoA in the cytosol. 3-hydroxyacyl-CoA dehydratase (3-hydroxyhexadecanoyl-CoA) (EC 4.2.1.74), encoded by CUL_RS0114930.
- Octadecenoyl-CoA (n-C18:1CoA) ⇌ Trans-Octadec-2-enoyl-CoA in the cytosol. 3-cis-2-trans-enoyl-CoA isomerase (EC 5.3.3.8), encoded by CUL_RS0114930 or CUL_RS0105585.
- (S)-3-Hydroxyoctadecanoyl-CoA ⇌ H2O + Trans-Octadec-2-enoyl-CoA in the cytosol. 3-hydroxyacyl-CoA dehydratase (3-hydroxyoctadecanoyl-CoA) (EC 4.2.1.134), encoded by CUL_RS0114930.
- 2 Acetyl-CoA ⇌ Acetoacetyl-CoA + CoA in the cytosol. Acetyl-CoA C-acetyltransferase (EC 2.3.1.9), encoded by CUL_RS0105750.
- Acetoacetyl-CoA + H+ + NADH ⇌ (S)-3-Hydroxybutanoyl-CoA + NAD+ in the cytosol. 3-hydroxyacyl-CoA dehydrogenase (acetoacetyl-CoA) (EC 1.1.1.35), encoded by CUL_RS0114925 or CUL_RS0102790.
- (S)-3-Hydroxybutanoyl-CoA ⇌ Crotonoyl-CoA + H2O in the cytosol. 3-hydroxyacyl-CoA dehydratase (3-hydroxybutanoyl-CoA) (EC 4.2.1.55), encoded by CUL_RS0114930.
- (S)-3-Hydroxybutanoyl-CoA + NAD+ → Acetoacetyl-CoA + H+ + NADH in the cytosol. 3-hydroxyacyl-CoA dehydrogenase (acetoacetyl-CoA) (EC 1.1.1.35), encoded by CUL_RS0105585.
- Acetyl-CoA + Butanoyl-CoA ⇌ 3-Oxohexanoyl-CoA + CoA in the cytosol. Acetyl-CoA C-acyltransferase (butanoyl-CoA) (r) (EC 2.3.1.9), encoded by CUL_RS0105750.
- 3-Oxohexanoyl-CoA + H+ + NADH ⇌ (S)-3-Hydroxyhexanoyl-CoA + NAD+ in the cytosol. 3-hydroxyacyl-CoA dehydrogenase (3-oxohexanoyl-CoA) (EC 1.1.1.35), encoded by CUL_RS0114925 or CUL_RS0102790.
- (S)-3-Hydroxyhexanoyl-CoA + NAD+ → 3-Oxohexanoyl-CoA + H+ + NADH in the cytosol. 3-hydroxyacyl-CoA dehydrogenase (3-oxohexanoyl-CoA) (EC 1.1.1.35), encoded by CUL_RS0105585.
- Acetyl-CoA + Hexanoyl-CoA (n-C6:0CoA) ⇌ 3-Oxooctanoyl-CoA + CoA in the cytosol. Acetyl-CoA C-acyltransferase (hexanoyl-CoA) (r) (EC 2.3.1.9), no gene assigned.
- 3-Oxooctanoyl-CoA + H+ + NADH ⇌ (S)-3-Hydroxyoctanoyl-CoA + NAD+ in the cytosol. 3-hydroxyacyl-CoA dehydrogenase (3-oxooctanoyl-CoA) (EC 1.1.1.35), encoded by CUL_RS0114925 or CUL_RS0102790.
- (S)-3-Hydroxyoctanoyl-CoA + NAD+ → 3-Oxooctanoyl-CoA + H+ + NADH in the cytosol. 3-hydroxyacyl-CoA dehydrogenase (3-oxooctanoyl-CoA) (EC 1.1.1.35), encoded by CUL_RS0105585.
- 3-Oxooctadecanoyl-CoA + CoA ⇌ Acetyl-CoA + Palmitoyl-CoA (n-C16:0CoA) in the cytosol. Acetyl-CoA acyltransferase (hexadecanoyl-CoA), (r), no gene assigned.
- Acetyl-CoA + ATP + Bicarbonate → ADP + H+ + Malonyl-CoA + Phosphate in the cytosol. Acetyl-CoA carboxylase (EC 6.4.1.2), encoded by CUL_RS0115220 and CUL_RS17605.
- Acyl carrier protein + Malonyl-CoA ⇌ CoA + Malonyl-[acyl-carrier protein] in the cytosol. Malonyl-CoA-ACP transacylase (EC 2.3.1.86), encoded by fabD and acpP.
- Acetyl-ACP + H+ + Malonyl-[acyl-carrier protein] → Acyl carrier protein + Acetoacetyl-ACP + CO2 in the cytosol. Beta-ketoacyl-ACP synthase (EC 2.3.1.86), encoded by CUL_RS0100500 or WP_005588612.1 or fabF.
- Acyl carrier protein + Acetyl-CoA ⇌ Acetyl-ACP + CoA in the cytosol. Acetyl-CoA ACP transacylase (EC 2.3.1.86), encoded by CUL_RS0100500 or WP_005588612.1 or fabF or (CUL_RS0100500 and acpP).
- Acetyl-CoA + H+ + Malonyl-[acyl-carrier protein] → Acetoacetyl-ACP + CO2 + CoA in the cytosol. Beta-ketoacyl-ACP synthase (2) (EC 2.3.1.180), encoded by CUL_RS0100500 or fabF.
- H+ + Malonyl-[acyl-carrier protein] → Acetyl-ACP + CO2 in the cytosol. Malonyl-ACP decarboxylase (EC 4.1.1.87), encoded by CUL_RS0100500 or fabF.
- (S)-3-Hydroxydecanoyl-CoA ⇌ Trans-Dec-2-enoyl-CoA + H2O in the cytosol. 3-hydroxyacyl-CoA dehydratase (3-hydroxydecanoyl-CoA) (EC 4.2.1.74), encoded by CUL_RS0114930.
- 3-Oxodecanoyl-CoA + H+ + NADH ⇌ (S)-3-Hydroxydecanoyl-CoA + NAD+ in the cytosol. 3-hydroxyacyl-CoA dehydrogenase (3-oxodecanoyl-CoA) (EC 1.1.1.35), encoded by CUL_RS0114925 or CUL_RS0102790.
- (S)-3-Hydroxydecanoyl-CoA + NAD+ → 3-Oxodecanoyl-CoA + H+ + NADH in the cytosol. 3-hydroxyacyl-CoA dehydrogenase (3-oxodecanoyl-CoA) (EC 1.1.1.35), encoded by CUL_RS0105585.
- 3-Oxododecanoyl-CoA + H+ + NADH ⇌ (S)-3-Hydroxydodecanoyl-CoA + NAD+ in the cytosol. 3-hydroxyacyl-CoA dehydrogenase (3-oxododecanoyl-CoA) (EC 1.1.1.35), encoded by CUL_RS0114925 or CUL_RS0102790.
- (S)-3-Hydroxydodecanoyl-CoA + NAD+ → 3-Oxododecanoyl-CoA + H+ + NADH in the cytosol. 3-hydroxyacyl-CoA dehydrogenase (3-oxododecanoyl-CoA) (EC 1.1.1.35), encoded by CUL_RS0105585.
- 3-Oxotetradecanoyl-CoA + H+ + NADH ⇌ (S)-3-Hydroxytetradecanoyl-CoA + NAD+ in the cytosol. 3-hydroxyacyl-CoA dehydrogenase (3-oxotetradecanoyl-CoA) (EC 1.1.1.35), encoded by CUL_RS0114925 or CUL_RS0102790.
- (S)-3-Hydroxytetradecanoyl-CoA + NAD+ → 3-Oxotetradecanoyl-CoA + H+ + NADH in the cytosol. 3-hydroxyacyl-CoA dehydrogenase (3-oxotetradecanoyl-CoA) (EC 1.1.1.35), encoded by CUL_RS0105585.
- 3-Oxohexadecanoyl-CoA + H+ + NADH ⇌ (S)-3-Hydroxyhexadecanoyl-CoA + NAD+ in the cytosol. 3-hydroxyacyl-CoA dehydrogenase (3-oxohexadecanoyl-CoA) (EC 1.1.1.35), encoded by CUL_RS0114925 or CUL_RS0102790.
- (S)-3-Hydroxyhexadecanoyl-CoA + NAD+ → 3-Oxohexadecanoyl-CoA + H+ + NADH in the cytosol. 3-hydroxyacyl-CoA dehydrogenase (3-oxohexadecanoyl-CoA) (EC 1.1.1.35), encoded by CUL_RS0105585.
- 3-Oxooctadecanoyl-CoA + H+ + NADH ⇌ (S)-3-Hydroxyoctadecanoyl-CoA + NAD+ in the cytosol. 3-hydroxyacyl-CoA dehydrogenase (3-oxooctadecanoyl-CoA), peroxisomal (EC 1.1.1.35), encoded by CUL_RS0114925 or CUL_RS0102790.
- (S)-3-Hydroxyoctadecanoyl-CoA + NAD+ → 3-Oxooctadecanoyl-CoA + H+ + NADH in the cytosol. 3-hydroxyacyl-CoA dehydrogenase (3-oxooctadecanoyl-CoA) (EC 1.1.1.35), encoded by CUL_RS0105585.